CTP biosynthesis via de novo pathway in Thiohalophilus thiocyanatoxydans

Class: Pyrimidine metabolism. Proteins placed by automatic annotation (unreviewed entries).

Sub-pathway: UDP from UMP (UMPK route)
Step 1 of 1: UMP kinase (EC 2.7.4.22). Genes: pyrH (EDC23_2287, A0A4V3H3P8)
  UMP + ATP = UDP + ADP [RHEA:24400]

Sub-pathway: CTP from UDP
Step 2 of 2: CTP synthase (glutamine hydrolyzing) (EC 6.3.4.2). Genes: pyrG (EDC23_2306, A0A4R8IJC2)
  UTP + L-glutamine + ATP + H2O = CTP + L-glutamate + ADP + phosphate + 2 H(+) [RHEA:26426]
  UTP + NH4(+) + ATP = CTP + ADP + phosphate + 2 H(+) [RHEA:16597]
  L-glutamine + H2O = L-glutamate + NH4(+) [RHEA:15889]
